Organism: Kushneria marisflavi SW32, genome GCF_002157205.1 (Gammaproteobacteria); 2 of 2 orthologous groups of one pathway present.

- AdhE, Succinate-semialdehyde dehydrogenase (COG1012; EC 1.2.1.16): B9H00_RS01360 (WP_086899147.1, 485 aa), B9H00_RS04125 (WP_086899601.1, 459 aa), B9H00_RS04550 (WP_086901701.1, 505 aa), B9H00_RS05020 (WP_086899719.1, 506 aa), B9H00_RS08310 (WP_086900263.1, 486 aa), B9H00_RS08350 (WP_086900270.1, 491 aa), B9H00_RS09020 (WP_086621243.1, 479 aa), B9H00_RS09785 (WP_086900499.1, 482 aa), B9H00_RS10285 (WP_086901822.1, 517 aa), B9H00_RS12795 (WP_086900962.1, 488 aa), B9H00_RS15015 (WP_086901333.1, 489 aa), B9H00_RS15765 (WP_086901453.1, 526 aa)
- PutA, Proline dehydrogenase (COG0506; EC 1.5.5.2): B9H00_RS01975 (WP_086899245.1, 1063 aa)

Pathway or system: Proline degradation.
